Toluene degradation - Pseudomonas allii To-1
KEGG pathway pdal00623
Organism: Pseudomonas allii To-1 (Prokaryotes > Bacteria > other Gammaproteobacteria > Pseudomonadales)
Projected from a reference pathway through KEGG orthologs, so not all of it need apply to this organism.
Only part of this genome's gene assignments is listed here.
Class: Metabolism > Xenobiotics biodegradation and metabolism

Reactions
  4-Methylcatechol => 3-Methyl-cis,cis-hexadienedioate. 4-Methylcatechol + Oxygen <=> 3-Methyl-cis,cis-hexadienedioate (R05299, EC 1.13.11.1). Catalysed by catechol 1,2-dioxygenase: catA (PALTO1_50120).
